Alpha-ribazole biosynthesis in Mycobacterium vicinigordonae

Class: Nucleoside biosynthesis. Proteins placed by automatic annotation (unreviewed entries).

Sub-pathway: alpha-ribazole from 5,6-dimethylbenzimidazole
Step 1 of 2: nicotinate-nucleotide--dimethylbenzimidazole phosphoribosyltransferase (EC 2.4.2.21). Genes: cobT (H0P51_17060, A0A7D6HY45)
  5,6-dimethylbenzimidazole + nicotinate beta-D-ribonucleotide = alpha-ribazole 5'-phosphate + nicotinate + H(+) [RHEA:11196]
